A KEGG organism pathway
Organism: Desulfosarcina variabilis (Prokaryotes > Bacteria > Thermodesulfobacteriota > Desulfosarcina)
Projected from a reference pathway through KEGG orthologs, so not all of it need apply to this organism.
Only part of this genome's gene assignments is listed here.

## Reactions
Acetoacetyl-CoA => Acetyl-CoA. 2 Acetyl-CoA <=> CoA + Acetoacetyl-CoA (R00238, EC 2.3.1.9). Catalysed by acetyl-CoA C-acetyltransferase: Dvar_25430, Dvar_71130.
Enzyme N6-(dihydrolipoyl)lysine => Enzyme N6-(lipoyl)lysine. Enzyme N6-(dihydrolipoyl)lysine + NAD+ <=> Enzyme N6-(lipoyl)lysine + NADH + H+ (R07618, EC 1.8.1.4). Catalysed by dihydrolipoyl dehydrogenase: Dvar_74620.

This pathway is Lysine degradation - Desulfosarcina variabilis.
KEGG pathway dvr00310
Class: Metabolism > Amino acid metabolism
